# Pentose phosphate pathway - Meiothermus ruber DSM 1279
KEGG pathway mre00030
Organism: Meiothermus ruber DSM 1279 (Prokaryotes > Bacteria > Deinococcota > Meiothermus)
Projected from a reference pathway through KEGG orthologs, so not all of it need apply to this organism.
Class: Metabolism > Carbohydrate metabolism

The pentose phosphate pathway is a process of glucose turnover that produces NADPH as reducing equivalents and pentoses as essential parts of nucleotides. There are two different phases in the pathway. One is irreversible oxidative phase in which glucose-6P is converted to ribulose-5P by oxidative decarboxylation, and NADPH is generated. The other is reversible non-oxidative phase in which phosphorylated sugars are interconverted to generate xylulose-5P, ribulose-5P, and ribose-5P. Phosphoribosyl pyrophosphate (PRPP) formed from ribose-5P is an activated compound used in the biosynthesis of histidine and purine/pyrimidine nucleotides. This pathway map also shows the Entner-Doudoroff pathway where 6-P-gluconate is dehydrated and then cleaved into pyruvate and glyceraldehyde-3P.

Pentose phosphate pathway, non-oxidative phase, fructose-6P => ribose-5P (module M00007, complete in this genome):
1. D-Fructose 6-phosphate + D-Glyceraldehyde 3-phosphate <=> D-Erythrose 4-phosphate + D-Xylulose 5-phosphate (R01067, EC 2.2.1.1). Catalysed by transketolase: K649_13420.
2. D-Erythrose 4-phosphate + D-Fructose 6-phosphate <=> Sedoheptulose 7-phosphate + D-Glyceraldehyde 3-phosphate. Sedoheptulose 7-phosphate + D-Glyceraldehyde 3-phosphate <=> D-Erythrose 4-phosphate + D-Fructose 6-phosphate (R08575, EC 2.2.1.2). Catalysed by transaldolase: K649_06465.
3. Sedoheptulose 7-phosphate + D-Glyceraldehyde 3-phosphate <=> D-Ribose 5-phosphate + D-Xylulose 5-phosphate (R01641, EC 2.2.1.1). Catalysed by transketolase: K649_13420.
4. D-Xylulose 5-phosphate <=> D-Ribulose 5-phosphate. D-Ribulose 5-phosphate <=> D-Xylulose 5-phosphate (R01529, EC 5.1.3.1). Catalysed by ribulose-phosphate 3-epimerase: K649_08155.
5. D-Ribulose 5-phosphate <=> D-Ribose 5-phosphate. D-Ribose 5-phosphate <=> D-Ribulose 5-phosphate (R01056, EC 5.3.1.6). Catalysed by ribose 5-phosphate isomerase A: K649_06405.

Pentose phosphate pathway (Pentose phosphate cycle) (module M00004, partly present):
1. beta-D-Glucose 6-phosphate => D-Glucono-1,5-lactone 6-phosphate. Reaction R02736 or R10907. No gene is listed for this step.
2. D-Glucono-1,5-lactone 6-phosphate => 6-Phospho-D-gluconate. Reaction R02035. No gene is listed for this step.
3. 6-Phospho-D-gluconate => D-Ribulose 5-phosphate. Reaction R01528 or R10221. No gene is listed for this step.
4. D-Ribulose 5-phosphate <=> D-Xylulose 5-phosphate. Reaction R01529 (K649_08155), as in step 4 of module M00007.
5. From the product of step 3: D-Ribulose 5-phosphate <=> D-Ribose 5-phosphate. Reaction R01056 (K649_06405), as in step 5 of module M00007.
6. D-Ribose 5-phosphate + D-Xylulose 5-phosphate <=> Sedoheptulose 7-phosphate + D-Glyceraldehyde 3-phosphate. Reaction R01641 (K649_13420), as in step 3 of module M00007.
7. Sedoheptulose 7-phosphate + D-Glyceraldehyde 3-phosphate <=> D-Erythrose 4-phosphate + D-Fructose 6-phosphate. Reaction R08575 (K649_06465), as in step 2 of module M00007.
8. D-Erythrose 4-phosphate + D-Xylulose 5-phosphate <=> D-Fructose 6-phosphate + D-Glyceraldehyde 3-phosphate. Reaction R01067 (K649_13420), as in step 1 of module M00007.
9. D-Fructose 6-phosphate <=> alpha-D-Glucose 6-phosphate. alpha-D-Glucose 6-phosphate <=> D-Fructose 6-phosphate (R13199, EC 5.3.1.9). Catalysed by glucose-6-phosphate isomerase: K649_08520.
10. alpha-D-Glucose 6-phosphate <=> beta-D-Glucose 6-phosphate (R02739, EC 5.3.1.9). Catalysed by glucose-6-phosphate isomerase: K649_08520.

Formaldehyde assimilation, ribulose monophosphate pathway (module M00345, partly present):
1. D-Ribulose 5-phosphate + Formaldehyde <=> D-arabino-Hex-3-ulose 6-phosphate. Reaction R05338. No gene is listed for this step.
2. D-arabino-Hex-3-ulose 6-phosphate <=> D-Fructose 6-phosphate. Reaction R05339. No gene is listed for this step.
3. D-Fructose 6-phosphate => D-Fructose 1,6-bisphosphate. ATP + D-Fructose 6-phosphate <=> ADP + D-Fructose 1,6-bisphosphate (R00756, EC 2.7.1.11). Catalysed by 6-phosphofructokinase 1: K649_02725, K649_06035.
4. D-Fructose 1,6-bisphosphate <=> D-Glyceraldehyde 3-phosphate. D-Fructose 1,6-bisphosphate <=> Glycerone phosphate + D-Glyceraldehyde 3-phosphate (R01068, EC 4.1.2.13). Catalysed by fructose-bisphosphate aldolase, class II: K649_06040, K649_08160; fructose-bisphosphate aldolase, class I: K649_06045.

Further reactions:
- 2-Dehydro-3-deoxy-6-phospho-D-gluconate <=> D-Glyceraldehyde 3-phosphate + Pyruvate (R05605, EC 4.1.2.14). Catalysed by 2-dehydro-3-deoxyphosphogluconate aldolase / (4S)-4-hydroxy-2-oxoglutarate aldolase: K649_00995.
- D-Ribose 5-phosphate <=> 5-Phospho-alpha-D-ribose 1-diphosphate. ATP + D-Ribose 5-phosphate <=> AMP + 5-Phospho-alpha-D-ribose 1-diphosphate (R01049, EC 2.7.6.1). Catalysed by ribose-phosphate pyrophosphokinase: K649_04910, K649_11125.
- 2-Dehydro-3-deoxy-D-gluconate => 2-Dehydro-3-deoxy-6-phospho-D-gluconate. ATP + 2-Dehydro-3-deoxy-D-gluconate <=> ADP + 2-Dehydro-3-deoxy-6-phospho-D-gluconate (R01541, EC 2.7.1.45). Catalysed by 2-dehydro-3-deoxygluconokinase: K649_00990.
- D-Fructose 1,6-bisphosphate => D-Fructose 6-phosphate. D-Fructose 1,6-bisphosphate + H2O <=> D-Fructose 6-phosphate + Orthophosphate (R00762, EC 3.1.3.11). Catalysed by fructose-1,6-bisphosphatase II: glpX (K649_14365).
- alpha-D-Glucose 6-phosphate <=> beta-D-Fructose 6-phosphate (R02740, EC 5.3.1.9). Catalysed by glucose-6-phosphate isomerase: K649_08520.
- D-Glycerate => 2-Phospho-D-glycerate. D-Glycerate + ATP <=> 2-Phospho-D-glycerate + ADP (R08572, EC 2.7.1.165). Catalysed by glycerate 2-kinase: K649_08730.
- D-Ribose <=> D-Ribose 5-phosphate. ATP + D-Ribose <=> ADP + D-Ribose 5-phosphate (R01051, EC 2.7.1.15). Catalysed by ribokinase: K649_00610, K649_03315, K649_05500.
- alpha-D-Ribose 1-phosphate <=> D-Ribose 5-phosphate (R01057, EC 5.4.2.2, 5.4.2.7). Catalysed by phosphoglucomutase: K649_12280; phosphopentomutase: K649_08295.
- 2-Deoxy-D-ribose 1-phosphate <=> 2-Deoxy-D-ribose 5-phosphate (R02749, EC 5.4.2.7). Catalysed by phosphopentomutase: K649_08295.
- 2-Deoxy-D-ribose 5-phosphate <=> D-Glyceraldehyde 3-phosphate. 2-Deoxy-D-ribose 5-phosphate <=> D-Glyceraldehyde 3-phosphate + Acetaldehyde (R01066, EC 4.1.2.4). Catalysed by deoxyribose-phosphate aldolase: K649_11375.
- Deoxyribose <=> 2-Deoxy-D-ribose 5-phosphate. 2-Deoxy-D-ribose 5-phosphate + ADP <=> Deoxyribose + ATP (R02750, EC 2.7.1.15). Catalysed by ribokinase: K649_00610, K649_03315, K649_05500.

Compounds on the reference map, across all species:
Pyruvate; D-Glucose; D-Fructose 6-phosphate; D-Ribose 5-phosphate; D-Glyceraldehyde 3-phosphate; 5-Phospho-alpha-D-ribose 1-diphosphate; D-Ribose; 3-Phospho-D-glycerate; D-Glucono-1,5-lactone; D-Ribulose 5-phosphate; 2-Dehydro-3-deoxy-D-gluconate; beta-D-Glucose; D-Xylulose 5-phosphate; D-Gluconic acid; D-Glycerate; D-Erythrose 4-phosphate; 6-Phospho-D-gluconate; D-Fructose 1,6-bisphosphate; D-Glyceraldehyde; alpha-D-Ribose 1-phosphate; 2-Phospho-D-glycerate; alpha-D-Glucose 6-phosphate; 2-Deoxy-D-ribose 1-phosphate; 2-Deoxy-D-ribose 5-phosphate; D-Ribose 1,5-bisphosphate; beta-D-Glucose 6-phosphate; D-Ribulose 1,5-bisphosphate; 6-Phospho-2-dehydro-D-gluconate; D-Glucono-1,5-lactone 6-phosphate; Deoxyribose; Sedoheptulose; 2-Amino-2-deoxy-D-gluconate; 2-Dehydro-3-deoxy-6-phospho-D-gluconate; Sedoheptulose 7-phosphate; D-arabino-Hex-3-ulose 6-phosphate; 2-Keto-D-gluconic acid; D-Glucosaminate-6-phosphate

Modules complete in this genome:
- PRPP biosynthesis, ribose-5P => PRPP (M00005)
- Pentose phosphate pathway, non-oxidative phase, fructose-6P => ribose-5P (M00007)

Related pathways:
- Glycolysis / Gluconeogenesis; Pentose and glucuronate interconversions; Galactose metabolism; Purine metabolism; Pyrimidine metabolism; Histidine metabolism; Glyoxylate and dicarboxylate metabolism; Vitamin B6 metabolism
